EMBL GEMs Streptococcus ratti FA 1 DSM 20564: Arginine and proline metabolism
Organism: Streptococcus ratti FA 1 DSM 20564
17 reactions and 16 genes.
The model file names no subsystems; reactions are grouped by the subsystem or pathway that their identifiers have in BiGG, VMH, KEGG or MetaCyc, so a group may be only a fragment of its pathway.

1. Acetylornithine deacetylase, EC 3.5.1.16
   N2-Acetyl-L-ornithine + H2O → Acetate + Ornithine  (cytosol)

2. Ornithine carbamoyltransferase, EC 2.1.3.3
   Carbamoyl phosphate + Ornithine ⇌ L-Citrulline + H+ + Phosphate  (cytosol)
   Genes: WP_003089938.1 or WP_037610031.1

3. Argininosuccinate synthase, EC 6.3.4.5
   L-Aspartate + ATP + L-Citrulline → AMP + N(omega)-(L-Arginino)succinate + H+ + Diphosphate  (cytosol)
   Genes: WP_003089571.1

4. Argininosuccinate lyase, EC 4.3.2.1
   N(omega)-(L-Arginino)succinate ⇌ L-Arginine + Fumarate  (cytosol)
   Genes: WP_003089569.1

5. Acetylornithine transaminase, EC 2.6.1.11
   N2-Acetyl-L-ornithine + 2-Oxoglutarate ⇌ N-Acetyl-L-glutamate 5-semialdehyde + L-Glutamate  (cytosol)
   Genes: WP_003089125.1

6. N-acetyl-g-glutamyl-phosphate reductase, EC 1.2.1.38
   N-Acetyl-L-glutamate 5-semialdehyde + NADP+ + Phosphate ⇌ N-Acetyl-L-glutamyl 5-phosphate + H+ + NADPH  (cytosol)
   Genes: WP_003089129.1

7. N-acetylglutamate synthase, EC 2.3.1.1
   Acetyl-CoA + L-Glutamate → N-Acetyl-L-glutamate + CoA + H+  (cytosol)
   Genes: WP_003089128.1

8. Acetylglutamate kinase, EC 2.7.2.8
   N-Acetyl-L-glutamate + ATP → N-Acetyl-L-glutamyl 5-phosphate + ADP  (cytosol)
   Genes: WP_003089126.1

9. Glutamate 5-kinase, EC 2.7.2.11
   ATP + L-Glutamate → ADP + L-Glutamate 5-phosphate  (cytosol)
   Genes: WP_003086378.1

10. Glutamate-5-semialdehyde dehydrogenase, EC 1.2.1.41
   L-Glutamate 5-phosphate + H+ + NADPH → L-Glutamate 5-semialdehyde + NADP+ + Phosphate  (cytosol)
   Genes: WP_003086381.1

11. L-glutamate 5-semialdehyde dehydratase (spontaneous)
   L-Glutamate 5-semialdehyde → 1-Pyrroline-5-carboxylate + H+ + H2O  (cytosol)
   Genes: none (spontaneous)

12. Pyrroline-5-carboxylate reductase, EC 1.5.1.2
   1-Pyrroline-5-carboxylate + 2 H+ + NADPH → NADP+ + L-Proline  (cytosol)
   Genes: WP_003086830.1

13. Pyrroline-5-carboxylate reductase(nadh), EC 1.5.99.8
   1-Pyrroline-5-carboxylate + 2 H+ + NADH → NAD+ + L-Proline  (cytosol)
   Genes: WP_003086830.1

14. Glutamate 5 semialdehyde dehydrogenase, EC 1.2.1.41
   L-Glutamate 5-phosphate + H+ + NADH → L-Glutamate 5-semialdehyde + NAD+ + Phosphate  (cytosol)
   Genes: WP_003086381.1

15. Carbamoyl-phosphate synthase (glutamine-hydrolysing), EC 6.3.5.5
   2 ATP + L-Glutamine + H2O + Bicarbonate → 2 ADP + Carbamoyl phosphate + L-Glutamate + 2 H+ + Phosphate  (cytosol)
   Genes: WP_003087986.1 and WP_003087988.1

16. Succinate-semialdehyde dehydrogenase (NAD), EC 1.2.1.24
   H2O + NAD+ + Succinic semialdehyde → 2 H+ + NADH + Succinate  (cytosol)
   Genes: WP_003089102.1 or WP_003089778.1 or WP_003090027.1

17. Succinate-semialdehyde dehydrogenase (NADP), EC 1.2.1.79
   H2O + NADP+ + Succinic semialdehyde → 2 H+ + NADPH + Succinate  (cytosol)
   Genes: WP_003089102.1 or WP_003090027.1

Genes: WP_003089126.1, WP_003089128.1, WP_003089125.1, WP_003089129.1, WP_003089569.1, WP_003089571.1, WP_003087986.1, WP_003087988.1, WP_003086381.1, WP_003086378.1, WP_003089938.1, WP_037610031.1, WP_003086830.1, WP_003089102.1, WP_003089778.1, WP_003090027.1